Pathway: Teichoic acid biosynthesis - Bacteroides cellulosilyticus
KEGG pathway bcel00552
Organism: Bacteroides cellulosilyticus (Prokaryotes > Bacteria > Bacteroidota > Bacteroides)
Genes are placed on KEGG's reference pathway by orthology. The organism may not use every step.
Class: Metabolism > Glycan biosynthesis and metabolism

Teichoic acids (TAs) are a class of cell surface glycopolymers found in the cell wall of Gram-positive bacteria. They are anionic polymers consisting of glycerol phosphate (GroP) or ribitol phosphate (RboP) repeat units linked by phosphodiester bonds. There are two types of teichoic acids: wall teichoic acid (WTA), which is attached to peptidoglycan by a disaccharide linkage unit, and lipoteichoic acid (LTA), which is attached to the plasma membrane by the Glc-DAG anchor. The repat units of both WTA and LTA may further be modified by glycosyl residues and/or D-alanine esters, generating structural variations.

Reactions:
  di-trans,poly-cis-Undecaprenyl diphosphate => di-trans,poly-cis-Undecaprenyl phosphate. di-trans,poly-cis-Undecaprenyl diphosphate + H2O <=> di-trans,poly-cis-Undecaprenyl phosphate + Orthophosphate (R05627, EC 3.6.1.27). Catalysed by undecaprenyl-diphosphatase: uppP (BcellWH2_02881); undecaprenyl-diphosphatase: ybjG (BcellWH2_01243).
  UDP-N-acetyl-D-glucosamine + di-trans,poly-cis-Undecaprenyl phosphate => N-Acetyl-alpha-D-glucosaminyl-diphospho-ditrans,octacis-undecaprenol. UDP-N-acetyl-D-glucosamine + di-trans,poly-cis-Undecaprenyl phosphate <=> N-Acetyl-alpha-D-glucosaminyl-diphospho-ditrans,octacis-undecaprenol + UMP (R12859, EC 2.7.8.33). Catalysed by UDP-GlcNAc:undecaprenyl-phosphate/decaprenyl-phosphate GlcNAc-1-phosphate transferase: tagO_4 (BcellWH2_01416).
  CDP-glycerol + 4-O-[(2R)-1-Glycerophospho]-N-acetyl-beta-D-mannosaminyl-(1->4)-N-acetyl-alpha-D-glucosaminyl-diphospho-ditrans,octacis-undecaprenol => PolyGroP-WTA. n CDP-glycerol + 4-O-[(2R)-1-Glycerophospho]-N-acetyl-beta-D-mannosaminyl-(1->4)-N-acetyl-alpha-D-glucosaminyl-diphospho-ditrans,octacis-undecaprenol <=> n CMP + PolyGroP-WTA (R12861, EC 2.7.8.12). Catalysed by CDP-glycerol glycerophosphotransferase: tagF (BcellWH2_00392).
  Phosphatidylglycerol + Glc2-DAG => GroP-Glc2DAG. Phosphatidylglycerol + Glc2-DAG <=> 1,2-Diacyl-sn-glycerol + GroP-Glc2DAG (R12900, EC 2.7.8.20). Catalysed by lipoteichoic acid synthase: ltaS (BcellWH2_02450).
  Phosphatidylglycerol + GroP-Glc2DAG => Polyglycerolphosphate lipoteichoic acid. n Phosphatidylglycerol + GroP-Glc2DAG <=> n 1,2-Diacyl-sn-glycerol + Polyglycerolphosphate lipoteichoic acid (R12901). Catalysed by lipoteichoic acid synthase: ltaS.
  Phosphatidylglycerol + GroP-Gal-Glc-DAG => Polyglycerolphosphate lipoteichoic acid. n Phosphatidylglycerol + GroP-Gal-Glc-DAG <=> n 1,2-Diacyl-sn-glycerol + Polyglycerolphosphate lipoteichoic acid (R12813). Catalysed by lipoteichoic acid synthase: ltaS.
